Organism: Neochlamydia S13, genome GCF_000648235.2 (Chlamydiota); 8 of 16 orthologous groups of one pathway present.

- RsmA, 16S rRNA A1518 and A1519 N6-dimethyltransferase RsmA/KsgA/DIM1 (COG0030; EC 2.1.1.182): TY21_RS05585 (WP_042241397.1, 282 aa)
  adenosine(1518)/adenosine(1519) in 16S rRNA + 4 S-adenosyl-L-methionine = N(6)-dimethyladenosine(1518)/N(6)-dimethyladenosine(1519) in 16S rRNA + 4 S-adenosyl-L-homocysteine + 4 H(+)
- RsmB, 16S rRNA C967 or C1407 C5-methylase, RsmB/RsmF family (COG0144; EC 2.1.1.176): TY21_RS05575 (WP_042241331.1, 375 aa), TY21_RS08405 (WP_042241613.1, 413 aa)
  cytidine(967) in 16S rRNA + S-adenosyl-L-methionine = 5-methylcytidine(967) in 16S rRNA + S-adenosyl-L-homocysteine + H(+)
- RsmD, 16S rRNA G966 N2-methylase RsmD (COG0742; EC 2.1.1.171): TY21_RS09195 (WP_255501539.1, 201 aa)
  guanosine(966) in 16S rRNA + S-adenosyl-L-methionine = N(2)-methylguanosine(966) in 16S rRNA + S-adenosyl-L-homocysteine + H(+)
- RsmE, 16S rRNA U1498 N3-methylase RsmE (COG1385; EC 2.1.1.193): TY21_RS06590 (WP_042242399.1, 232 aa)
  uridine(1498) in 16S rRNA + S-adenosyl-L-methionine = N(3)-methyluridine(1498) in 16S rRNA + S-adenosyl-L-homocysteine + H(+)
- RmsH, 16S rRNA C1402 N4-methylase RsmH (COG0275; EC 2.1.1.199): TY21_RS07200 (WP_042243906.1, 310 aa)
  cytidine(1402) in 16S rRNA + S-adenosyl-L-methionine = N(4)-methylcytidine(1402) in 16S rRNA + S-adenosyl-L-homocysteine + H(+)
- RsmI, 16S rRNA C1402 (ribose-2'-O) methylase RsmI (COG0313; EC 2.1.1.198): TY21_RS04735 (WP_042243873.1, 238 aa), TY21_RS10210 (WP_042243366.1, 276 aa)
  cytidine(1402) in 16S rRNA + S-adenosyl-L-methionine = 2'-O-methylcytidine(1402) in 16S rRNA + S-adenosyl-L-homocysteine + H(+)
- RsuA, 16S rRNA U516 or 23S rRNA U2605 pseudouridylate synthase RsuA (COG1187; EC 5.4.99.19): TY21_RS05960 (WP_042240493.1, 236 aa)
  uridine(516) in 16S rRNA = pseudouridine(516) in 16S rRNA
- YbeY, 16S rRNA maturation RNase YbeY (COG0319): TY21_RS02970 (WP_042240715.1, 154 aa)
Not found in this genome: RsmC (COG2813), RsmG (COG0357), RimM (COG0806), IMP4 (COG2136), Nop10 (COG2260), Tsr3 (COG2042), GAR1 (COG3277), RlmE (COG0293)

Pathway or system: 16S rRNA modification.
